One subsystem of 16bestgem Dictyota dichotoma MALE, a genome-scale metabolic model of Dictyota dichotoma: 3 reactions and 9 genes.

1. L-Aspartate-4-semialdehyde:NADP+ oxidoreductase (phosphorylating)
   L-aspartate 4-semialdehyde + phosphate + NADP+ <-> L-aspartyl-4-phosphate + NADPH + H+  (cytosol)
   Genes: D_dichotoma_M_contig2392_8157_1

2. ATP:L-aspartate 4-phosphotransferase
   L-aspartate + ATP -> L-aspartyl-4-phosphate + ADP  (cytosol)
   Genes: (D_dichotoma_M_contig93_20043_1) or (D_dichotoma_M_contig709_17987_1) or (D_dichotoma_M_contig2477_8505_1) or (D_dichotoma_M_contig2075_6686_1) or (D_dichotoma_M_contig3771_12560_1 and D_dichotoma_M_contig93_20043_1) or (D_dichotoma_M_contig2099_6820_1 and D_dichotoma_M_contig414_13518_1)

3. L-2,4-diaminobutyrate acetyltransferase
   acetyl-CoA + L-2,4-diaminobutanoate <-> H+ + (2S)-4-acetamido-2-aminobutanoate + coenzyme A  (cytosol)
   Genes: D_dichotoma_M_contig23_7751_1

Genes: D_dichotoma_M_contig2392_8157_1, D_dichotoma_M_contig93_20043_1, D_dichotoma_M_contig709_17987_1, D_dichotoma_M_contig2477_8505_1, D_dichotoma_M_contig2075_6686_1, D_dichotoma_M_contig3771_12560_1, D_dichotoma_M_contig2099_6820_1, D_dichotoma_M_contig414_13518_1, D_dichotoma_M_contig23_7751_1

Subsystem: ectoine biosynthesis